RNA processing > RNA decay > deadenylation-dependent mechanism > XRN4 exoribonuclease
Arabidopsis thaliana, MapMan bin assignment (Mercator4 X4, Ensembl Plants 39)

Identifier: 16.8.3.3
Parent bin: RNA processing > RNA decay > deadenylation-dependent mechanism

Genes assigned to this bin (1):
- XRN4 (exoribonuclease 4)
